Organism: Solanum tuberosum
Source: PlantRegMap
Method: promoter motif matches that lie in conserved elements or pass the FunTFBS conservation filter

Targets with a functional binding site (FunTFBS) (31):
PGSC0003DMG400007157, PGSC0003DMG400037439, PGSC0003DMG400019350, PGSC0003DMG400000489, PGSC0003DMG400003799, PGSC0003DMG400011811, PGSC0003DMG400039870, PGSC0003DMG402027812, PGSC0003DMG400016034, PGSC0003DMG400039046, PGSC0003DMG400037099, PGSC0003DMG400010542, PGSC0003DMG400045349, PGSC0003DMG400045481, PGSC0003DMG400041046, PGSC0003DMG400006170, PGSC0003DMG401014186, PGSC0003DMG400020109, PGSC0003DMG400038525, PGSC0003DMG400019448, PGSC0003DMG402014197, PGSC0003DMG400033572, PGSC0003DMG400017853, PGSC0003DMG400025299, PGSC0003DMG400015392,
PGSC0003DMG400043502, PGSC0003DMG400023311, PGSC0003DMG400007019, PGSC0003DMG400015999, PGSC0003DMG400006231, PGSC0003DMG400014580

Targets with a motif in a conserved element (95):
PGSC0003DMG400007437, PGSC0003DMG400001715, PGSC0003DMG400028238, PGSC0003DMG400025007, PGSC0003DMG400004703, PGSC0003DMG400004187, PGSC0003DMG400003220, PGSC0003DMG400012308, PGSC0003DMG400019528, PGSC0003DMG400014872, PGSC0003DMG400031041, PGSC0003DMG400023343, PGSC0003DMG400016921, PGSC0003DMG400026012, PGSC0003DMG400016393, PGSC0003DMG400015784, PGSC0003DMG400003708, PGSC0003DMG401020091, PGSC0003DMG400020089, PGSC0003DMG400001242, PGSC0003DMG401000528, PGSC0003DMG400005763, PGSC0003DMG402006684, PGSC0003DMG400019537, PGSC0003DMG400002383,
PGSC0003DMG400000939, PGSC0003DMG400014369, PGSC0003DMG400018735, PGSC0003DMG400013349, PGSC0003DMG400023780, PGSC0003DMG400028477, PGSC0003DMG400007949, PGSC0003DMG400029766, PGSC0003DMG400013512, PGSC0003DMG400009396, PGSC0003DMG400013177, PGSC0003DMG402004019, PGSC0003DMG400034780, PGSC0003DMG400011269, PGSC0003DMG400030525, PGSC0003DMG400040738, PGSC0003DMG400025948, PGSC0003DMG400023406, PGSC0003DMG400030837, PGSC0003DMG400004054, PGSC0003DMG400003629, PGSC0003DMG400000597, PGSC0003DMG400018003, PGSC0003DMG400024584, PGSC0003DMG400024911,
PGSC0003DMG400029597, PGSC0003DMG400010445, PGSC0003DMG400035900, PGSC0003DMG400028215, PGSC0003DMG400020572, PGSC0003DMG400020354, PGSC0003DMG400019655, PGSC0003DMG400002905, PGSC0003DMG400009406, PGSC0003DMG400010768, PGSC0003DMG400003714, PGSC0003DMG400015212, PGSC0003DMG400026193, PGSC0003DMG400028275, PGSC0003DMG400013206, PGSC0003DMG400027577, PGSC0003DMG400021536, PGSC0003DMG401018143, PGSC0003DMG400020548, PGSC0003DMG400011357, PGSC0003DMG400016647, PGSC0003DMG400005654, PGSC0003DMG401017657, PGSC0003DMG402031741, PGSC0003DMG400020621,
PGSC0003DMG400025849, PGSC0003DMG400032200, PGSC0003DMG402004973, PGSC0003DMG400021750, PGSC0003DMG400014756, PGSC0003DMG400011460, PGSC0003DMG400022676, PGSC0003DMG400007558, PGSC0003DMG400001387, PGSC0003DMG400011347, PGSC0003DMG401003815, PGSC0003DMG400010227, PGSC0003DMG400007684, PGSC0003DMG400015356, PGSC0003DMG400028266, PGSC0003DMG400006907, PGSC0003DMG400023374, RBCS, PGSC0003DMG400014878, PGSC0003DMG400017341

Regulon: PGSC0003DMG402012256 targets
